Inorganic Ion Transport and Metabolism in Immundisolibacter cernigliae TR3 2
Subsystem of EMBL GEMs Immundisolibacter cernigliae TR3 2, a genome-scale metabolic model of Immundisolibacter cernigliae TR3 2. It holds 27 reactions and 23 genes.
The model file names no subsystems; reactions are grouped by the subsystem or pathway that their identifiers have in BiGG, VMH, KEGG or MetaCyc, so a group may be only a fragment of its pathway.

1. Calcium / sodium antiporter (1:1) (CAt6pp)
   Calcium [cytosol] + Sodium [periplasm] <=> Sodium [cytosol] + Calcium [periplasm]
   Genes: WP_068802750.1

2. Chloride transport out via proton antiport (2:1) (periplasm) (CLt3_2pp)
   H+ [cytosol] + 2 Chloride [periplasm] => 2 Chloride [cytosol] + H+ [periplasm]

3. Cobalt (Co+2) transport out via proton antiport (periplasm) (COBALT2t3pp)
   Co2+ [cytosol] + H+ [periplasm] => H+ [cytosol] + Co2+ [periplasm]
   Genes: WP_068804174.1

4. Cuprous Oxidase (Cu+1) (CU1Opp), EC 1.16.3
   4 Cu+ + 4 H+ + O2 => 4 Cu2+ + 2 H2O  (periplasm)
   Genes: WP_068803555.1 or WP_068804039.1 or WP_083214810.1

5. Copper transport in via permease (no H+) (CU2tpp)
   Cu2+ [periplasm] => Cu2+ [cytosol]

6. FMNH2-dependent monooxygenase (FDMO), EC 1.14.14.5
   Reduced FMN + Isethionic acid + O2 => FMN + Glycolaldehyde + H+ + H2O + Sulfite  (cytosol)
   Genes: WP_068804449.1 or WP_068807435.1

7. FMNH2-dependent monooxygenase (methanesulfonate) (FDMO2), EC 1.14.14.5
   Reduced FMN + Methanesulfonate + O2 => Formaldehyde + FMN + H+ + H2O + Sulfite  (cytosol)
   Genes: WP_068804449.1 or WP_068807435.1

8. FMNH2-dependent monooxygenase (butanesulfonate) (FDMO4), EC 1.14.14.5
   Butanesulfonate + Reduced FMN + O2 => Butanal + FMN + H+ + H2O + Sulfite  (cytosol)
   Genes: WP_068807435.1

9. Iron (II) transport via ABC system (periplasm) (FE2abcpp)
   ATP [cytosol] + H2O [cytosol] + Fe2+ [periplasm] => ADP [cytosol] + Fe2+ [cytosol] + H+ [cytosol] + Phosphate [cytosol]
   Genes: WP_068802989.1 or WP_068807928.1

10. Ferroxidase (FEROpp), EC 1.16.3.1
   4 Fe2+ + 4 H+ + O2 => 4 Fe3+ + 2 H2O  (periplasm)
   Genes: WP_068803555.1 or WP_068804039.1 or WP_083214810.1

11. Magnesium (Mg+2) ABC transporter (ubtake, periplasm) (MG2uabcpp), EC 3.6.3.2
   ATP [cytosol] + H2O [cytosol] + Magnesium [periplasm] => ADP [cytosol] + H+ [cytosol] + Magnesium [cytosol] + Phosphate [cytosol]
   Genes: WP_068802492.1 or WP_068803070.1

12. Manganese (Mn+2) transport out via proton antiport (periplasm) (MN2t3pp)
   Mn2+ [cytosol] + H+ [periplasm] => H+ [cytosol] + Mn2+ [periplasm]
   Genes: WP_068804174.1

13. Molybdate transport via ABC system (periplasm) (MOBDabcpp), EC 3.6.3.29
   ATP [cytosol] + H2O [cytosol] + Molybdate [periplasm] => ADP [cytosol] + H+ [cytosol] + Molybdate [cytosol] + Phosphate [cytosol]
   Genes: WP_068805097.1 and WP_068805100.1 and WP_068805103.1 and WP_068808225.1

14. Nitrious oxide transport (diffusion) (N2Otpp)
   Nitrous oxide [periplasm] <=> Nitrous oxide [cytosol]
   Genes: none (spontaneous)

15. Ammonia reversible transport (periplasm) (NH4tpp)
   Ammonium [periplasm] <=> Ammonium [cytosol]
   Genes: WP_068808397.1 (can also be spontaneous)

16. NO transport (diffusion) (NOtpp)
   Nitric oxide [periplasm] <=> Nitric oxide [cytosol]
   Genes: none (spontaneous)

17. O2 transport via diffusion (periplasm) (O2tpp)
   O2 [periplasm] <=> O2 [cytosol]
   Genes: none (spontaneous)

18. Sulfate transport via ABC system (periplasm) (SULabcpp), EC 3.6.3.25
   ATP [cytosol] + H2O [cytosol] + Sulfate [periplasm] => ADP [cytosol] + H+ [cytosol] + Phosphate [cytosol] + Sulfate [cytosol]
   Genes: WP_068805097.1 and WP_068805100.1 and WP_068805103.1 and WP_068808225.1

19. Thiosulfate transport via ABC system (periplasm) (TSULabcpp), EC 3.6.3.25
   ATP [cytosol] + H2O [cytosol] + Thiosulfate [periplasm] => ADP [cytosol] + H+ [cytosol] + Phosphate [cytosol] + Thiosulfate [cytosol]
   Genes: WP_068805097.1 and WP_068805100.1 and WP_068805103.1 and WP_068808225.1

20. Zinc (Zn+2) transport out via proton antiport (periplasm) (ZN2t3pp)
   Zinc [cytosol] + H+ [periplasm] => H+ [cytosol] + Zinc [periplasm]
   Genes: WP_068804174.1

21. Cadmium (Cd+2) transport out via proton antiport (periplasm) (CD2t3pp)
   Cadmium [cytosol] + H+ [periplasm] => H+ [cytosol] + Cadmium [periplasm]
   Genes: WP_068804174.1

22. Cadmium (+2) transport in via permease (no H+) (CD2tpp)
   Cadmium [periplasm] => Cadmium [cytosol]

23. Potassium ABC transporter (periplasm) (Kabcpp), EC 3.6.3.12
   ATP [cytosol] + H2O [cytosol] + Potassium [periplasm] => ADP [cytosol] + H+ [cytosol] + Potassium [cytosol] + Phosphate [cytosol]
   Genes: WP_068802655.1 and WP_068802656.1 and WP_068802657.1

24. Potassium transport out via proton antiport (periplasm) (Kt3pp)
   Potassium [cytosol] + H+ [periplasm] => H+ [cytosol] + Potassium [periplasm]
   Genes: WP_068806536.1 or WP_068806903.1 or WP_068807211.1

25. Potassium transport in via proton symport (periplasm) (Kt2pp)
   H+ [periplasm] + Potassium [periplasm] => H+ [cytosol] + Potassium [cytosol]
   Genes: WP_068804217.1

26. Nickle (Ni+2) transport out via proton antiport (periplasm) (NI2t3pp)
   Nickel [cytosol] + H+ [periplasm] => H+ [cytosol] + Nickel [periplasm]
   Genes: WP_068804174.1

27. Nickel (+2) transport in via permease (no H+) (NI2tpp)
   Nickel [periplasm] => Nickel [cytosol]